Pathway: Diabetic cardiomyopathy - Galeopterus variegatus (Sunda flying lemur)
KEGG pathway gvr05415
Organism: Galeopterus variegatus (Sunda flying lemur) (Eukaryotes > Animals > Mammals > Dermoptera)
The steps and any description are KEGG's general ones. This genome's genes are matched to them by orthology.
Class: Human Diseases > Cardiovascular disease

Diabetic cardiomyopathy has been defined as left ventricular dysfunction that occurs among patients with diabetes mellitus independent of a recognized cause such as coronary artery disease or hypertension. The pathogenesis of diabetic cardiomyopathy broadly involves hyperglycemia, increased circulating fatty acids, and insulin resistance contributing to reactive oxygen species (ROS) generation, mitochondrial dysfunction, impaired calcium metabolism, Renin-Angiotensin System (RAS) activation, and altered substrate metabolism. These effects result in cardiac fibrosis, hypertrophy, cardiomyocyte death, contractile dysfunction, endothelial cell damage and eventually heart failure. In the process of cardiac fibrosis, cardiac fibroblasts are the final effector cell.

Interactions and regulation (reference wiring, genes placed by orthology):
UDP-N-acetyl-alpha-D-glucosamine activates CAMK2D group (CAMK2D, CAMK2A, CAMK2B, CAMK2G), TNNI3 and PLN.
UDP-N-acetyl-alpha-D-glucosamine inhibits SP1.
CAMK2D group activates RYR2.
SP1 indirectly activates ATP2A3/ATP2A2/ATP2A1.
PRKCB indirectly activates NFKB1/RELA.
NFKB1/RELA induces expression of MMP9/103610004 [MMP2]/103610353 [MMP2], COL1A2/COL1A1 and TGFB2 group (TGFB2, TGFB3, 103599185 [TGFB1], 103599191 [TGFB1]).
NFKB1/RELA indirectly activates AGT, REN and 103584177 [CMA1]/103590135 [CMA1]/103590176 [CMA1].
[Protein]-N(epsilon)-(carboxymethyl)lysine/[Protein]-N(epsilon)-(carboxyethyl)lysine/[Protein]-pyrraline indirectly activates NFKB1/RELA.
[Protein]-N(epsilon)-(carboxymethyl)lysine/[Protein]-N(epsilon)-(carboxyethyl)lysine/[Protein]-pyrraline activates AGER/103583660 [AGER].
AGER/103583660 [AGER] indirectly activates MAPK12 group (MAPK12, MAPK11, MAPK13, MAPK14), the complex of CYBB + 103585024 [CYBA] + NCF1 + NCF2 + RAC1/RAC2 + NCF4, NFKB1/RELA and MAPK8 group (MAPK8, MAPK9, 103582610 [JNK], 103603521 [JNK]).
REN activates Angiotensin I.
Hydrogen peroxide/Superoxide indirectly activates NFKB1/RELA.
103584177 [CMA1]/103590135 [CMA1]/103590176 [CMA1] activates Angiotensin II.
AGTR1 indirectly activates the complex of CYBB + 103585024 [CYBA] + NCF1 + NCF2 + RAC1/RAC2 + NCF4.
Fatty acid activates PPARA.
PPARA induces expression of CPT1B, PDK2/PDK4/PDK3 and CD36.
103604564 [INSR] activates IRS1 by phosphorylation.
IRS1 has lost its interaction with PIK3CD group (PIK3CD, PIK3CA, PIK3CB, PIK3R3, PIK3R2, PIK3R1).
PIK3CD group has lost its interaction with Phosphatidylinositol-3,4,5-trisphosphate.
Phosphatidylinositol-3,4,5-trisphosphate activates AKT3 group (AKT3, AKT1, AKT2, 103605698 [AKT]).
AKT3 group indirectly activates MTOR.
AKT3 group activates TBC1D4 by phosphorylation.
AKT3 group has lost its interaction with GSK3B.
GSK3B inhibits GYS1/GYS2 by phosphorylation.
GYS1/GYS2 activates Starch.
PTEN inhibits Phosphatidylinositol-3,4,5-trisphosphate by dephosphorylation.
N-Acylsphingosine activates PRKCA/PRKCD, PTPA, PPP1CB group (PPP1CB, PPP1CA, PPP1CC, 103582032 [PPP1C], 103607967 [PPP1C]), CTSD and 103610061 [PRKCZ].
PRKCA/PRKCD inhibits IRS1 by phosphorylation.
PDK2/PDK4/PDK3 inhibits PDHA1 group (PDHA1, PDHB, 103597423 [PDHA], 103584267 [PDHB]).
Hydrogen peroxide activates VDAC1 group (VDAC1, VDAC2, SLC25A6, SLC25A5, SLC25A31, SLC25A4, PPIF, 103589264 [VDAC3]).
Hydrogen peroxide/Superoxide indirectly activates PRKCA group (PRKCA, PRKCB, PRKCG, 103583388 [PRKCG]).
PRKCA group indirectly inhibits NOS3.
NOS3 activates Nitric oxide.
UDP-N-acetyl-alpha-D-glucosamine inhibits NOS3.
PARP1 inhibits GAPDH group (GAPDH, 103588845 [GAPDH], 103591023 [GAPDH], 103595668 [GAPDH]).
TGFB2 group activates TGFBR1/TGFBR2.
TGFBR1/TGFBR2 activates SMAD2/SMAD3.
SMAD2/SMAD3 induces expression of TGFB2 group, COL1A2/COL1A1 and MMP9/103610004 [MMP2]/103610353 [MMP2].
ACE activates Angiotensin II.
Angiotensin II activates AGTR1.
AGTR1 indirectly activates PLCB3 group (PLCB3, PLCB1, PLCB4, 103588545 [PLCB], 103591300 [PLCB]).
D-Glucose indirectly activates PRKCB.
PRKCB indirectly activates TGFB2 group, COL1A2/COL1A1 and MMP9/103610004 [MMP2]/103610353 [MMP2].
Diacylglycerol activates PLCB3 group and PRKCB.
D-Glucose indirectly inhibits G6PD.
G6PD has lost its interaction with NADPH.
GSR has lost its interaction with Glutathione.

Genes:
G6PD (103604369): glucose-6-phosphate 1-dehydrogenase [K00036; EC 1.1.1.49, 1.1.1.363]
103588845: glyceraldehyde-3-phosphate dehydrogenase-like [K00134; EC 1.2.1.12]
103591023: glyceraldehyde-3-phosphate dehydrogenase-like [K00134; EC 1.2.1.12]
103595668: glyceraldehyde-3-phosphate dehydrogenase [K00134; EC 1.2.1.12]
GAPDH (103600555): LOW QUALITY PROTEIN: glyceraldehyde-3-phosphate dehydrogenase [K00134; EC 1.2.1.12]
PDHA1 (103596387): pyruvate dehydrogenase E1 component subunit alpha, somatic form, mitochondrial [K00161; EC 1.2.4.1]
103597423: pyruvate dehydrogenase E1 component subunit alpha, testis-specific form, mitochondrial isoform X1 [K00161; EC 1.2.4.1]
103584267: pyruvate dehydrogenase E1 component subunit beta, mitochondrial [K00162; EC 1.2.4.1]
PDHB (103593560): pyruvate dehydrogenase E1 component subunit beta, mitochondrial [K00162; EC 1.2.4.1]
SDHA (103595526): succinate dehydrogenase [ubiquinone] flavoprotein subunit, mitochondrial [K00234; EC 1.3.5.1]
SDHB (103598851): succinate dehydrogenase [ubiquinone] iron-sulfur subunit, mitochondrial [K00235; EC 1.3.5.1]
SDHD (103594389): succinate dehydrogenase [ubiquinone] cytochrome b small subunit, mitochondrial isoform X1 [K00237]
GSR (103609728): glutathione reductase, mitochondrial [K00383; EC 1.8.1.7]
103600935: cytochrome b-c1 complex subunit Rieske, mitochondrial [K00411; EC 7.1.1.8]
CYTB (804976): cytochrome b [K00412]
103589664: ubiquinol-cytochrome c reductase cytochrome c1 subunit [K00413]
103584920: ubiquinol-cytochrome c reductase core subunit 1 [K00414]
103603703: ubiquinol-cytochrome c reductase core subunit 2 [K00415]
103585471: ubiquinol-cytochrome c reductase subunit 6 [K00416]
103586941: ubiquinol-cytochrome c reductase subunit 7 [K00417]
103589608: ubiquinol-cytochrome c reductase subunit 8 [K00418]
103592711: ubiquinol-cytochrome c reductase subunit 9 [K00419]
103606023: ubiquinol-cytochrome c reductase subunit 10 [K00420]
GYS1 (103587763): glycogen [starch] synthase, muscle [K00693; EC 2.4.1.11]
GYS2 (103597614): glycogen [starch] synthase, liver [K00693; EC 2.4.1.11]
GFPT1 (103605737): glutamine--fructose-6-phosphate aminotransferase [isomerizing] 1 [K00820; EC 2.6.1.16]
103606633: glutamine--fructose-6-phosphate aminotransferase [isomerizing] 2 [K00820; EC 2.6.1.16]
PDK2 (103589767): pyruvate dehydrogenase kinase, isozyme 2 isoform X1 [K00898; EC 2.7.11.2]
PDK4 (103595797): pyruvate dehydrogenase kinase, isozyme 4 [K00898; EC 2.7.11.2]
PDK3 (103596347): pyruvate dehydrogenase kinase, isozyme 3 isoform X1 [K00898; EC 2.7.11.2]
PIK3CD (103586572): phosphatidylinositol 4,5-bisphosphate 3-kinase catalytic subunit delta isoform isoform X1 [K00922; EC 2.7.1.153]
PIK3CA (103586784): phosphatidylinositol 4,5-bisphosphate 3-kinase catalytic subunit alpha isoform [K00922; EC 2.7.1.153]
PIK3CB (103587883): phosphatidylinositol 4,5-bisphosphate 3-kinase catalytic subunit beta isoform [K00922; EC 2.7.1.153]
PTEN (103592918): phosphatidylinositol 3,4,5-trisphosphate 3-phosphatase and dual-specificity protein phosphatase PTEN [K01110; EC 3.1.3.16, 3.1.3.48, 3.1.3.67]
ACE (103589236): angiotensin-converting enzyme [K01283; EC 3.4.15.1]
103584177: LOW QUALITY PROTEIN: mast cell protease 4-like [K01329; EC 3.4.21.39]
103590135: chymase-like [K01329; EC 3.4.21.39]
103590176: LOW QUALITY PROTEIN: mast cell protease 4-like [K01329; EC 3.4.21.39]
CTSD (103608052): cathepsin D [K01379; EC 3.4.23.5]
REN (103594169): renin [K01380; EC 3.4.23.15]
103610004: 72 kDa type IV collagenase [K01398; EC 3.4.24.24]
103610353: 72 kDa type IV collagenase-like [K01398; EC 3.4.24.24]
MMP9 (103589573): matrix metalloproteinase-9 [K01403; EC 3.4.24.35]
ATP8 (804973): ATP synthase F0 subunit 8 [K02125]
ATP6 (804974): ATP synthase F0 subunit 6 [K02126]
ATP5PB (103589884): ATP synthase F(0) complex subunit B1, mitochondrial [K02127]
ATP5MC1 (103587444): ATP synthase F(0) complex subunit C1, mitochondrial isoform X1 [K02128]
ATP5MC2 (103593064): ATP synthase F(0) complex subunit C2, mitochondrial isoform X1 [K02128]
ATP5MC3 (103605536): ATP synthase F(0) complex subunit C3, mitochondrial [K02128]
ATP5PF (103604170): ATP synthase-coupling factor 6, mitochondrial [K02131]
ATP5F1A (103590559): ATP synthase subunit alpha, mitochondrial [K02132]
ATP5F1B (103592680): ATP synthase subunit beta, mitochondrial [K02133; EC 7.1.2.2]
ATP5F1D (103586725): ATP synthase subunit delta, mitochondrial [K02134]
ATP5F1E (103608876): ATP synthase subunit epsilon, mitochondrial [K02135]
ATP5F1C (103600619): ATP synthase subunit gamma, mitochondrial isoform X1 [K02136]
ATP5PO (103589048): ATP synthase subunit O, mitochondrial [K02137]
ATP5PD (103585162): ATP synthase subunit d, mitochondrial isoform X1 [K02138]
COX1 (804975): cytochrome c oxidase subunit I [K02256; EC 7.1.1.9]
COX2 (804969): cytochrome c oxidase subunit II [K02261]
COX3 (804977): cytochrome c oxidase subunit III [K02262]
103586635: cytochrome c oxidase subunit 4 [K02263]
103594089: cytochrome c oxidase subunit 4 [K02263]
103603975: cytochrome c oxidase subunit 5a [K02264]
103586621: cytochrome c oxidase subunit 5b [K02265]
103587800: cytochrome c oxidase subunit 6a [K02266]
103601446: cytochrome c oxidase subunit 6b [K02267]
103606739: cytochrome c oxidase subunit 6b [K02267]
COX7A2L (103587990): cytochrome c oxidase subunit 7a [K02270]
103591773: cytochrome c oxidase subunit 7a [K02270]
103592799: cytochrome c oxidase subunit 7a [K02270]
103593735: cytochrome c oxidase subunit 7a [K02270]
103609950: cytochrome c oxidase subunit 7b [K02271]
103610882: cytochrome c oxidase subunit 8 [K02273]
NFKB1 (103597025): nuclear factor NF-kappa-B p105 subunit [K02580]
PIK3R3 (103585463): LOW QUALITY PROTEIN: phosphatidylinositol 3-kinase regulatory subunit gamma [K02649]
PIK3R2 (103593683): phosphatidylinositol 3-kinase regulatory subunit beta [K02649]
PIK3R1 (103608454): phosphatidylinositol 3-kinase regulatory subunit alpha isoform X1 [K02649]
PRKCA (103599847): protein kinase C alpha type [K02677; EC 2.7.11.13]
GSK3B (103595392): glycogen synthase kinase-3 beta isoform X1 [K03083; EC 2.7.11.26]
ND1 (804978): NADH dehydrogenase subunit 1 [K03878; EC 7.1.1.2]
ND2 (804979): NADH dehydrogenase subunit 2 [K03879; EC 7.1.1.2]
ND3 (804971): NADH dehydrogenase subunit 3 [K03880; EC 7.1.1.2]
ND4 (804968): NADH dehydrogenase subunit 4 [K03881; EC 7.1.1.2]
ND4L (804972): NADH dehydrogenase subunit 4L [K03882; EC 7.1.1.2]
ND5 (804980): NADH dehydrogenase subunit 5 [K03883; EC 7.1.1.2]
ND6 (804970): NADH dehydrogenase subunit 6 [K03884; EC 7.1.1.2]
NDUFS1 (103607103): NADH-ubiquinone oxidoreductase 75 kDa subunit, mitochondrial [K03934; EC 7.1.1.2]
NDUFS2 (103596554): NADH dehydrogenase [ubiquinone] iron-sulfur protein 2, mitochondrial isoform X1 [K03935; EC 7.1.1.2]
NDUFS3 (103600926): NADH dehydrogenase [ubiquinone] iron-sulfur protein 3, mitochondrial [K03936; EC 7.1.1.2]
NDUFS4 (103597123): NADH dehydrogenase [ubiquinone] iron-sulfur protein 4, mitochondrial [K03937]
NDUFS5 (103584995): NADH dehydrogenase [ubiquinone] iron-sulfur protein 5 [K03938]
103597330: NADH dehydrogenase (ubiquinone) Fe-S protein 5 [K03938]
NDUFS6 (103598152): NADH dehydrogenase [ubiquinone] iron-sulfur protein 6, mitochondrial [K03939]
NDUFS7 (103586711): NADH dehydrogenase [ubiquinone] iron-sulfur protein 7, mitochondrial [K03940; EC 7.1.1.2]
NDUFS8 (103597992): NADH dehydrogenase [ubiquinone] iron-sulfur protein 8, mitochondrial [K03941; EC 7.1.1.2]
NDUFV1 (103597995): NADH dehydrogenase [ubiquinone] flavoprotein 1, mitochondrial [K03942; EC 7.1.1.2]
NDUFV2 (103605247): NADH dehydrogenase [ubiquinone] flavoprotein 2, mitochondrial [K03943; EC 7.1.1.2]
103607466: NADH dehydrogenase [ubiquinone] flavoprotein 2, mitochondrial-like [K03943; EC 7.1.1.2]
NDUFV3 (103581319): NADH dehydrogenase [ubiquinone] flavoprotein 3, mitochondrial isoform X1 [K03944]
NDUFA1 (103605455): NADH dehydrogenase [ubiquinone] 1 alpha subcomplex subunit 1 [K03945]
NDUFA2 (103601439): NADH dehydrogenase [ubiquinone] 1 alpha subcomplex subunit 2 [K03946]
NDUFA3 (103606874): NADH dehydrogenase [ubiquinone] 1 alpha subcomplex subunit 3 [K03947]
COXFA4 (103592075): NADH dehydrogenase [ubiquinone] 1 alpha subcomplex subunit 4 [K03948]
COXFA4L2 (103596097): NADH dehydrogenase [ubiquinone] 1 alpha subcomplex subunit 4-like 2 [K03948]
NDUFA5 (103588939): NADH dehydrogenase [ubiquinone] 1 alpha subcomplex subunit 5 [K03949]
NDUFA6 (103591833): NADH dehydrogenase [ubiquinone] 1 alpha subcomplex subunit 6 [K03950]
NDUFA7 (103599762): NADH dehydrogenase [ubiquinone] 1 alpha subcomplex subunit 7 isoform X1 [K03951]
NDUFA8 (103589935): NADH dehydrogenase [ubiquinone] 1 alpha subcomplex subunit 8 [K03952]
NDUFA9 (103593617): NADH dehydrogenase [ubiquinone] 1 alpha subcomplex subunit 9, mitochondrial [K03953]
NDUFA10 (103609893): NADH dehydrogenase [ubiquinone] 1 alpha subcomplex subunit 10, mitochondrial [K03954]
NDUFAB1 (103586913): acyl carrier protein, mitochondrial [K03955]
NDUFA11 (103602496): NADH dehydrogenase [ubiquinone] 1 alpha subcomplex subunit 11 [K03956]
NDUFB1 (103594734): NADH dehydrogenase [ubiquinone] 1 beta subcomplex subunit 1 [K03957]
NDUFB2 (103596179): NADH dehydrogenase [ubiquinone] 1 beta subcomplex subunit 2, mitochondrial [K03958]
NDUFB3 (103606578): NADH dehydrogenase [ubiquinone] 1 beta subcomplex subunit 3 [K03959]
103584460: NADH dehydrogenase (ubiquinone) 1 beta subcomplex subunit 4 [K03960]
NDUFB4 (103596263): NADH dehydrogenase [ubiquinone] 1 beta subcomplex subunit 4 [K03960]
NDUFB5 (103586777): NADH dehydrogenase [ubiquinone] 1 beta subcomplex subunit 5, mitochondrial [K03961]
NDUFB6 (103603406): NADH dehydrogenase [ubiquinone] 1 beta subcomplex subunit 6 [K03962]
NDUFB7 (103585144): NADH dehydrogenase [ubiquinone] 1 beta subcomplex subunit 7 [K03963]
NDUFB8 (103595679): NADH dehydrogenase [ubiquinone] 1 beta subcomplex subunit 8, mitochondrial isoform X1 [K03964]
NDUFB9 (103583202): NADH dehydrogenase [ubiquinone] 1 beta subcomplex subunit 9 [K03965]
NDUFB10 (103597760): NADH dehydrogenase [ubiquinone] 1 beta subcomplex subunit 10 [K03966]
103592478: NADH dehydrogenase (ubiquinone) 1 subunit C1 [K03967]
NDUFC1 (103608283): NADH dehydrogenase [ubiquinone] 1 subunit C1, mitochondrial [K03967]
NDUFC2 (103585136): NADH dehydrogenase [ubiquinone] 1 subunit C2 isoform X1 [K03968]
AGTR1 (103597449): type-1 angiotensin II receptor [K04166]
TGFBR2 (103591905): TGF-beta receptor type-2 isoform X1 [K04388; EC 2.7.11.30]
RAC1 (103594082): ras-related C3 botulinum toxin substrate 1 [K04392]
103582610: mitogen-activated protein kinase 9-like isoform X1 [K04440; EC 2.7.11.24]
MAPK8 (103585627): mitogen-activated protein kinase 8 [K04440; EC 2.7.11.24]
103603521: mitogen-activated protein kinase 10 [K04440; EC 2.7.11.24]
MAPK9 (103606635): mitogen-activated protein kinase 9 isoform X1 [K04440; EC 2.7.11.24]
MAPK12 (103587477): mitogen-activated protein kinase 12 isoform X1 [K04441; EC 2.7.11.24]
MAPK11 (103587478): mitogen-activated protein kinase 11 isoform X1 [K04441; EC 2.7.11.24]
MAPK13 (103607428): mitogen-activated protein kinase 13 isoform X1 [K04441; EC 2.7.11.24]
MAPK14 (103607442): mitogen-activated protein kinase 14 isoform X1 [K04441; EC 2.7.11.24]
AKT3 (103590279): RAC-gamma serine/threonine-protein kinase [K04456; EC 2.7.11.1]
AKT1 (103596384): RAC-alpha serine/threonine-protein kinase [K04456; EC 2.7.11.1]
AKT2 (103598325): RAC-beta serine/threonine-protein kinase isoform X1 [K04456; EC 2.7.11.1]
103605698: RAC-gamma serine/threonine-protein kinase-like [K04456; EC 2.7.11.1]
SMAD2 (103595293): mothers against decapentaplegic homolog 2 [K04500]
CAMK2D (103583890): calcium/calmodulin-dependent protein kinase type II subunit delta isoform X1 [K04515; EC 2.7.11.17]
CAMK2A (103585039): calcium/calmodulin-dependent protein kinase type II subunit alpha [K04515; EC 2.7.11.17]
CAMK2B (103592962): calcium/calmodulin-dependent protein kinase type II subunit beta isoform X1 [K04515; EC 2.7.11.17]
CAMK2G (103595135): calcium/calmodulin-dependent protein kinase type II subunit gamma [K04515; EC 2.7.11.17]
103604564: insulin receptor [K04527; EC 2.7.10.1]
TGFBR1 (103587310): TGF-beta receptor type-1 [K04674; EC 2.7.11.30]
SP1 (103592813): transcription factor Sp1 [K04684]
RELA (103595334): transcription factor p65 [K04735]
RYR2 (103587713): ryanodine receptor 2 isoform X1 [K04962]
PLN (103599165): phospholamban [K05852]
ATP2A3 (103587272): LOW QUALITY PROTEIN: sarcoplasmic/endoplasmic reticulum calcium ATPase 3 [K05853; EC 7.2.2.10]
ATP2A2 (103588685): LOW QUALITY PROTEIN: sarcoplasmic/endoplasmic reticulum calcium ATPase 2 [K05853; EC 7.2.2.10]
ATP2A1 (103595592): sarcoplasmic/endoplasmic reticulum calcium ATPase 1 [K05853; EC 7.2.2.10]
PLCB3 (103586228): 1-phosphatidylinositol 4,5-bisphosphate phosphodiesterase beta-3 [K05858; EC 3.1.4.11]
103588545: 1-phosphatidylinositol 4,5-bisphosphate phosphodiesterase beta-2-like [K05858; EC 3.1.4.11]
103591300: 1-phosphatidylinositol 4,5-bisphosphate phosphodiesterase beta-2 isoform X1 [K05858; EC 3.1.4.11]
PLCB1 (103596484): LOW QUALITY PROTEIN: 1-phosphatidylinositol 4,5-bisphosphate phosphodiesterase beta-1 [K05858; EC 3.1.4.11]
PLCB4 (103606378): 1-phosphatidylinositol 4,5-bisphosphate phosphodiesterase beta-4 [K05858; EC 3.1.4.11]
VDAC1 (103592400): voltage-dependent anion-selective channel protein 1 [K05862]
SLC25A6 (103586826): ADP/ATP translocase 3 [K05863]
SLC25A5 (103589291): ADP/ATP translocase 2 [K05863]
SLC25A31 (103597742): ADP/ATP translocase 4 [K05863]
SLC25A4 (103602232): ADP/ATP translocase 1 [K05863]
PRKCD (103598537): protein kinase C delta type [K06068; EC 2.7.11.13]
COL1A2 (103589616): collagen alpha-2(I) chain [K06236]
COL1A1 (103611014): collagen alpha-1(I) chain [K06236]
CD36 (103588317): platelet glycoprotein 4 [K06259]
103582032: LOW QUALITY PROTEIN: serine/threonine-protein phosphatase PP1-beta catalytic subunit-like [K06269; EC 3.1.3.16]
PPP1CB (103585436): serine/threonine-protein phosphatase PP1-beta catalytic subunit [K06269; EC 3.1.3.16]
PPP1CA (103589995): LOW QUALITY PROTEIN: serine/threonine-protein phosphatase PP1-alpha catalytic subunit [K06269; EC 3.1.3.16]
PPP1CC (103598453): serine/threonine-protein phosphatase PP1-gamma catalytic subunit isoform X1 [K06269; EC 3.1.3.16]
103607967: LOW QUALITY PROTEIN: serine/threonine-protein phosphatase PP1-beta catalytic subunit-like [K06269; EC 3.1.3.16]
SLC2A4 (103591431): solute carrier family 2, facilitated glucose transporter member 4 isoform X1 [K07191]
MTOR (103601062): serine/threonine-protein kinase mTOR isoform X1 [K07203; EC 2.7.11.1]
PPARA (103602586): peroxisome proliferator-activated receptor alpha [K07294]
SLC2A1 (103590819): solute carrier family 2, facilitated glucose transporter member 1 [K07299]
RAC2 (103606391): ras-related C3 botulinum toxin substrate 2 [K07860]
103585024: cytochrome b-245, alpha polypeptide [K08009]
NCF2 (103586642): neutrophil cytosol factor 2 isoform X1 [K08010]
NCF1 (103588950): neutrophil cytosol factor 1 [K08011]
NCF4 (103606044): neutrophil cytosol factor 4 [K08012]
CPT2 (103602728): carnitine O-palmitoyltransferase 2, mitochondrial [K08766; EC 2.3.1.21]
PPIF (103607906): peptidyl-prolyl cis-trans isomerase F, mitochondrial [K09565; EC 5.2.1.8]
AGT (103605394): angiotensinogen isoform X1 [K09821]
NDUFB11 (103592332): NADH dehydrogenase [ubiquinone] 1 beta subcomplex subunit 11, mitochondrial [K11351]
NDUFA12 (103603478): NADH dehydrogenase [ubiquinone] 1 alpha subcomplex subunit 12 [K11352]
NDUFA13 (103588127): NADH dehydrogenase [ubiquinone] 1 alpha subcomplex subunit 13 isoform X1 [K11353]
TNNI3 (103594698): troponin I, cardiac muscle [K12044]
NOS3 (103585106): nitric oxide synthase, endothelial isoform X1 [K13242; EC 1.14.13.39]
103599185: transforming growth factor beta-1 [K13375]
103599191: transforming growth factor beta-1 [K13375]
TGFB2 (103604625): transforming growth factor beta-2 isoform X1 [K13376]
TGFB3 (103585960): transforming growth factor beta-3 [K13377]
VDAC2 (103605434): voltage-dependent anion-selective channel protein 2 [K15040]
103589264: voltage-dependent anion channel protein 3 [K15041]
IRS1 (103586161): insulin receptor substrate 1 [K16172]
PTPA (103596014): serine/threonine-protein phosphatase 2A activator [K17605]
TBC1D4 (103590188): TBC1 domain family member 4 [K17902]
103610061: protein kinase C zeta type [K18952; EC 2.7.11.13]
CPT1B (103591311): carnitine O-palmitoyltransferase 1, muscle isoform isoform X1 [K19523; EC 2.3.1.21]
PRKCB (103592574): protein kinase C beta type isoform X1 [K19662; EC 2.7.11.13]
103583388: protein kinase C gamma type [K19663; EC 2.7.11.13]
PRKCG (103599669): protein kinase C gamma type [K19663; EC 2.7.11.13]
103583660: advanced glycosylation end product-specific receptor isoform X1 [K19722]
AGER (103603632): LOW QUALITY PROTEIN: advanced glycosylation end product-specific receptor [K19722]
CYBB (103593579): cytochrome b-245 heavy chain [K21421; EC 1.-.-.-]
MPC1L (103592024): mitochondrial pyruvate carrier 1 [K22138]
MPC1 (103610009): mitochondrial pyruvate carrier 1 [K22138]
MPC2 (103592741): mitochondrial pyruvate carrier 2 [K22139]
SMAD3 (103590291): mothers against decapentaplegic homolog 3 isoform X1 [K23605]
PARP1 (103596998): poly [ADP-ribose] polymerase 1 [K24070; EC 2.4.2.30]
